A KEGG organism pathway
Organism: Phycicoccus sp. HDW14 (Prokaryotes > Bacteria > Actinomycetota > Phycicoccus)
Derived from the reference map by orthology, which does not show that the pathway is active here.

[Reactions]
* 2-Oxoglutarate + Taurine => L-Glutamate + Sulfoacetaldehyde. Taurine + 2-Oxoglutarate <=> Sulfoacetaldehyde + L-Glutamate (R01684, EC 2.6.1.55). Catalysed by taurine---2-oxoglutarate transaminase: G7075_17730.
* Taurine => 5-L-Glutamyl-taurine. (5-L-Glutamyl)-peptide + Taurine <=> Peptide + 5-L-Glutamyl-taurine (R01687, EC 2.3.2.2). Catalysed by gamma-glutamyltranspeptidase / glutathione hydrolase: G7075_17235.

The pathway described above: Taurine and hypotaurine metabolism - Phycicoccus sp. HDW14
KEGG pathway phw00430
Class: Metabolism > Metabolism of other amino acids
